Myo-inositol biosynthesis in Mycena chlorophos

Class: Polyol metabolism. Proteins placed by automatic annotation (unreviewed entries).

Sub-pathway: myo-inositol from D-glucose 6-phosphate
Step 1 of 2: inositol-3-phosphate synthase (EC 5.5.1.4). Genes: HMN09_00427100 (A0A8H6WLM1)
  D-glucose 6-phosphate = 1D-myo-inositol 3-phosphate [RHEA:10716]
Step 2 of 2: inositol-phosphate phosphatase (EC 3.1.3.25). Genes: HMN09_00909700 (A0A8H6W2N3)
  a myo-inositol phosphate + H2O = myo-inositol + phosphate [RHEA:24056]
